D-alanine biosynthesis in Gilliamella apicola

Class: Amino-acid biosynthesis. Proteins placed by automatic annotation (unreviewed entries).

Sub-pathway: D-alanine from L-alanine
Step 1 of 1: alanine racemase (EC 5.1.1.1). Genes: alr (DKK70_06260, A0A2V4E2K3)
  L-alanine = D-alanine [RHEA:20249]
